Organism: Streptomyces viridochromogenes DSM 40736. Proteins placed by automatic annotation (unreviewed entries).

Member: thymidylate synthase (FAD) (EC 2.1.1.148). Genes: thyX (SSQG_05774, D9WY44), thyX (SSQG_04514, D9X6S9)
  dUMP + (6R)-5,10-methylene-5,6,7,8-tetrahydrofolate + NADPH + H(+) = dTMP + (6S)-5,6,7,8-tetrahydrofolate + NADP(+) [RHEA:29043]

Pathway: dTTP biosynthesis (pyrimidine metabolism) in Streptomyces viridochromogenes DSM 40736.
